Organism: Spirodela polyrhiza
Source: MapMan bin assignment (MapMan store resource 545)

FLC-binding component SUF4 (1):
spipo5g0044400

Stabilizing component FRL1 (1):
spipo2g0075700

Component FES1 (2):
spipo14g0050400, spipo2g0084400

MapMan bin: Plant reproduction > flowering > flowering modulation > FRI-C transcription effector complex
Identifier: 28.1.3.4
Parent bin: Plant reproduction > flowering > flowering modulation
Child terms with annotated genes: Plant reproduction > flowering > flowering modulation > FRI-C transcription effector complex > FLC-binding component SUF4 (1); Plant reproduction > flowering > flowering modulation > FRI-C transcription effector complex > stabilizing component FRL1 (1); Plant reproduction > flowering > flowering modulation > FRI-C transcription effector complex > component FES1 (2)
